Dimethylallyl diphosphate biosynthesis in Edaphobacter aggregans

Class: Isoprenoid biosynthesis. Proteins placed by automatic annotation (unreviewed entries).

Sub-pathway: dimethylallyl diphosphate from (2E)-4-hydroxy-3-methylbutenyl diphosphate
Step 1 of 1: 4-hydroxy-3-methylbut-2-enyl diphosphate reductase (EC 1.17.7.4). Genes: ispH (EDE15_0028, A0A428MCH6)
  dimethylallyl diphosphate + 2 oxidized [2Fe-2S]-[ferredoxin] + H2O = (2E)-4-hydroxy-3-methylbut-2-enyl diphosphate + 2 reduced [2Fe-2S]-[ferredoxin] + 2 H(+) [RHEA:24825]
  isopentenyl diphosphate + 2 oxidized [2Fe-2S]-[ferredoxin] + H2O = (2E)-4-hydroxy-3-methylbut-2-enyl diphosphate + 2 reduced [2Fe-2S]-[ferredoxin] + 2 H(+) [RHEA:24488]
